L-threonine biosynthesis in Rufibacter tibetensis

Class: Amino-acid biosynthesis. Proteins placed by automatic annotation (unreviewed entries).

Sub-pathway: L-threonine from L-aspartate
Step 1 of 5: aspartate kinase (EC 2.7.2.4). Genes: DC20_03170 (A0A0N7HW37), DC20_21040 (A0A0P0CGF7)
  L-aspartate + ATP = 4-phospho-L-aspartate + ADP [RHEA:23776]
Step 1 of 5: aspartate kinase (EC 2.7.2.4); homoserine dehydrogenase (EC 1.1.1.3). Genes: DC20_21785 (A0A0P0D1N8)
  L-aspartate + ATP = 4-phospho-L-aspartate + ADP [RHEA:23776]
  L-homoserine + NAD(+) = L-aspartate 4-semialdehyde + NADH + H(+) [RHEA:15757]
  L-homoserine + NADP(+) = L-aspartate 4-semialdehyde + NADPH + H(+) [RHEA:15761]
Step 2 of 5: aspartate-semialdehyde dehydrogenase (EC 1.2.1.11). Genes: asd (DC20_11140, A0A0P0C318)
  L-aspartate 4-semialdehyde + phosphate + NADP(+) = 4-phospho-L-aspartate + NADPH + H(+) [RHEA:24284]
Step 3 of 5: homoserine dehydrogenase (EC 1.1.1.3). Genes: DC20_21050 (A0A0P0CBI1)
  L-homoserine + NADP(+) = L-aspartate 4-semialdehyde + NADPH + H(+) [RHEA:15761]
Step 4 of 5: homoserine kinase (EC 2.7.1.39). Genes: thrB (DC20_17145, A0A0P0C9U5)
  L-homoserine + ATP = O-phospho-L-homoserine + ADP + H(+) [RHEA:13985]
Step 5 of 5: threonine synthase (EC 4.2.3.1). Genes: DC20_17140 (A0A0P0CSF2)
  O-phospho-L-homoserine + H2O = L-threonine + phosphate [RHEA:10840]
